N-acetylneuraminate degradation in Streptomyces atratus

Class: Amino-sugar metabolism. Proteins placed by automatic annotation (unreviewed entries).

Sub-pathway: D-fructose 6-phosphate from N-acetylneuraminate
Step 5 of 5: glucosamine-6-phosphate deaminase (EC 3.5.99.6). Genes: nagB (SAMN02787144_1002125, A0A1K1VVB6)
  alpha-D-glucosamine 6-phosphate + H2O = beta-D-fructose 6-phosphate + NH4(+) [RHEA:12172]
